Taurine and hypotaurine metabolism - Photobacterium sp. CCB-ST2H9
KEGG pathway phot00430
Organism: Photobacterium sp. CCB-ST2H9 (Prokaryotes > Bacteria > other Gammaproteobacteria > Photobacterium)
Genes are placed on KEGG's reference pathway by orthology. The organism may not use every step.
Only part of this genome's gene assignments is listed here.
Class: Metabolism > Metabolism of other amino acids

Reactions:
- Acetyl-CoA <=> Acetyl phosphate. Acetyl-CoA + Orthophosphate <=> CoA + Acetyl phosphate (R00230, EC 2.3.1.8). Catalysed by phosphate acetyltransferase: pta (L4174_003895).
- Taurine => 5-L-Glutamyl-taurine. (5-L-Glutamyl)-peptide + Taurine <=> Peptide + 5-L-Glutamyl-taurine (R01687, EC 2.3.2.2). Catalysed by gamma-glutamyltranspeptidase / glutathione hydrolase: ggt (L4174_015965).
- L-Alanine <=> Pyruvate. L-Alanine + NAD+ + H2O <=> Pyruvate + Ammonia + NADH + H+ (R00396, EC 1.4.1.1). Catalysed by alanine dehydrogenase: ald (L4174_006855), ald (L4174_011420).

Modules complete in this genome:
- Phosphate acetyltransferase-acetate kinase pathway, acetyl-CoA => acetate (M00579)
